Exopolysaccharide biosynthesis - Anabaenopsis elenkinii
KEGG pathway aee00543
Organism: Anabaenopsis elenkinii (Prokaryotes > Bacteria > Cyanobacteriota > Anabaenopsis)
Genes are placed on KEGG's reference pathway by orthology. The organism may not use every step.
Class: Metabolism > Glycan biosynthesis and metabolism

Extracellular polysaccharides or exopolysaccharides (EPS) are diverse macromolecules synthesized by microorganisms and secreted into the surrounding environment. Major parts of biofilms for bacterial communities are formed by exopolysaccharides, such as colonic acid, alginate, Psl polysaccharide, poly-N-acetyl-glucosamine and vibrio polysaccharide. Other examples of EPSs include amylovoran and stewartan in plant-pathogenic bacteria, as well as industrially used xanthan.

Genes:
IM676_14620: undecaprenyl/decaprenyl-phosphate alpha-N-acetylglucosaminyl 1-phosphate transferase [K02851; EC 2.7.8.33, 2.7.8.35]
cysE (IM676_10030): serine O-acetyltransferase [K00640; EC 2.3.1.30]
cysE (IM676_10065): serine O-acetyltransferase [K00640; EC 2.3.1.30]
cysE (IM676_12155): serine O-acetyltransferase [K00640; EC 2.3.1.30]
IM676_16950: hypothetical protein [K00640; EC 2.3.1.30]
